Recognition of fungal and bacterial pathogens and immunity response

Organism: Pinus taeda
Source: Plant Reactome R-PTA-9611432; GO: response to stress (GO:0006950)

Inferred computationally, by protein orthology, from the curated rice pathway; names of forms and residue numbers follow that pathway's proteins.

Part of: Responses to stimuli: biotic stimuli and stresses

Steps, following the curated links (steps without a link are placed after those that make their inputs):

(1) fungal pathogen recognition step1 by LYP6
Inputs: LYP6 (PITA_000020043-RA) [plasma membrane] + chitin [extracellular region]
Outputs: chitin:LYP6 [plasma membrane]
Where:
  chitin = complex of GlcNAc
  GlcNAc = aldehydo-N-acetyl-D-glucosamine
  chitin:LYP6 = complex of LYP6 (PITA_000020043-RA), chitin (from fungal pathogen)
  chitin (from fungal pathogen) = complex of GlcNAc
Leads to: step 2

(2) Fungal recognition step 2: LYP6:chitin activates CERK1
Inputs: CERK1:RacGEF1 + chitin:LYP6
Outputs: chitin:LYP6:phospho-CERK1:RacGEF1
Location: plasma membrane
Where:
  CERK1:RacGEF1 = complex of Homologues of RacGEF1, Homologues of CERK1
  Homologues of RacGEF1 = any of PITA_000073863-RA, PITA_000048657-RA, PITA_000044848-RA, PITA_000061306-RA
  Homologues of CERK1 = any of CERK1 (PITA_000027558-RA), CERK1 (PITA_000000990-RA), CERK1 (PITA_000083243-RA), CERK1 (PITA_000021270-RA), CERK1 (PITA_000068307-RA), CERK1 (PITA_000029982-RA), CERK1 (PITA_000007355-RA), CERK1 (PITA_000007354-RA)
  chitin:LYP6:phospho-CERK1:RacGEF1 = complex of chitin:LYP6, Homologues of phosphorylated-CERK1, Homologues of RacGEF1
  Homologues of phosphorylated-CERK1 = any of phospho-phosphorylated-CERK1 (PITA_000027558-RA), phospho-phosphorylated-CERK1 (PITA_000000990-RA), phospho-phosphorylated-CERK1 (PITA_000083243-RA), phospho-phosphorylated-CERK1 (PITA_000021270-RA), phospho-phosphorylated-CERK1 (PITA_000068307-RA), phospho-phosphorylated-CERK1 (PITA_000029982-RA), phospho-phosphorylated-CERK1 (PITA_000007355-RA), phospho-phosphorylated-CERK1 (PITA_000007354-RA)
  phospho-phosphorylated-CERK1 (PITA_000027558-RA): with phosphorylated residue
  phospho-phosphorylated-CERK1 (PITA_000000990-RA): with phosphorylated residue
  phospho-phosphorylated-CERK1 (PITA_000083243-RA): with phosphorylated residue
  phospho-phosphorylated-CERK1 (PITA_000021270-RA): with phosphorylated residue
  phospho-phosphorylated-CERK1 (PITA_000068307-RA): with phosphorylated residue
  phospho-phosphorylated-CERK1 (PITA_000029982-RA): with phosphorylated residue
  phospho-phosphorylated-CERK1 (PITA_000007355-RA): with phosphorylated residue
  phospho-phosphorylated-CERK1 (PITA_000007354-RA): with phosphorylated residue
Leads to: step 3

(3) Fungal recognition by LYP6 step 3: activation of Rac1
Inputs: GTP [cytosol] + Rac1GTPase:GDP [plasma membrane]
Outputs: GDP [cytosol] + Rac1GTPase:GTP [plasma membrane]
Enzyme or catalyst: chitin:LYP6:phospho-CERK1:RacGEF1 [plasma membrane], guanyl-nucleotide exchange factor activity
Where:
  Rac1GTPase:GDP = complex of Homologues of RAC1, GDP
  Homologues of RAC1 = any of RAC1 (PITA_000018054-RA), RAC1 (PITA_000023572-RA)
  Rac1GTPase:GTP = complex of Homologues of RAC1
Leads to: step 10

(4) Fungal recognition step 2: CEBiP:chitin activates CERK1
Inputs: CERK1:RacGEF1 + 2xCEBiP:Chitin
Outputs: Chitin:CEBiP:PhosCERK1:RacGEF1
Location: plasma membrane
Where:
  2xCEBiP:Chitin = complex of 2 Homologues of CEBiP, chitin (from fungal pathogen)
  Homologues of CEBiP = any of CEBiP (PITA_000040651-RA), CEBiP (PITA_000023016-RA)
  Chitin:CEBiP:PhosCERK1:RacGEF1 = complex of Homologues of RacGEF1, Homologues of phosphorylated-CERK1, 2xCEBiP:Chitin

(5) Fungal recognition Step 3: activation of Rac1 by Chitin: CEBiP:-phospho-CERK1:RacGEF1
Inputs: GTP [cytosol] + 2 Rac1GTPase:GDP [plasma membrane]
Outputs: GDP [cytosol] + Rac1GTPase:GTP [plasma membrane]
Enzyme or catalyst: Chitin:CEBiP:PhosCERK1:RacGEF1 [plasma membrane], guanyl-nucleotide exchange factor activity
Leads to: step 10

(6) Fungal recognition by LYP4 step 3: activation of Rac1
Inputs: GTP [cytosol] + Rac1GTPase:GDP [plasma membrane]
Outputs: GDP [cytosol] + Rac1GTPase:GTP [plasma membrane]
Enzyme or catalyst: chitin:LYP4:phospho-CERK1:RacGEF1 [plasma membrane], guanyl-nucleotide exchange factor activity
Where:
  chitin:LYP4:phospho-CERK1:RacGEF1 = complex of chitin:LYP4, Homologues of phosphorylated-CERK1, Homologues of RacGEF1
  chitin:LYP4 = complex of LYP4 (PITA_000020043-RA), chitin (from fungal pathogen)
Leads to: step 10

(7) Bacterial pathogen recognition by LYP4 step 3: activation of Rac1
Inputs: GTP [cytosol] + Rac1GTPase:GDP [plasma membrane]
Outputs: GDP [cytosol] + Rac1GTPase:GTP [plasma membrane]
Enzyme or catalyst: peptidoglycan:LYP4:Phospho-CERK1:RacGEF1: [plasma membrane], guanyl-nucleotide exchange factor activity
Where:
  peptidoglycan:LYP4:Phospho-CERK1:RacGEF1: = complex of peptidoglycan:LYP4, Homologues of phosphorylated-CERK1, Homologues of RacGEF1
  peptidoglycan:LYP4 = complex of LYP4 (PITA_000020043-RA), Peptidoglycan (from bacterial pathogen)
  Peptidoglycan (from bacterial pathogen) = complex of peptidoglycan
  peptidoglycan (as a complex) = complex of peptidoglycan
Leads to: step 10

(8) dephosphorylation of Rac1:GTP
Inputs: GDP [cytosol] + Rac1GTPase:GTP [plasma membrane]
Outputs: GTP [cytosol] + Rac1GTPase:GDP [plasma membrane]
Activators (+): Homologues of SPIN6 [nucleoplasm]
Where:
  Homologues of SPIN6 = any of PITA_000003084-RA, PITA_000003083-RA

(9) Bacterial recognition by LYP6 step3:activation of Rac1 by LYP6:phospho-CERK1:RacGEF1
Inputs: GTP [cytosol] + Rac1GTPase:GDP [plasma membrane]
Outputs: GDP [cytosol] + Rac1GTPase:GTP [plasma membrane]
Enzyme or catalyst: peptidoglycan:LYP6:phospho-CERK1:RacGEF1: [plasma membrane], GTP-dependent protein kinase activity (EC 2.7.11)
Where:
  peptidoglycan:LYP6:phospho-CERK1:RacGEF1: = complex of peptidoglycan:LYP6, Homologues of phosphorylated-CERK1, Homologues of RacGEF1
  peptidoglycan:LYP6 = complex of LYP6 (PITA_000020043-RA), Peptidoglycan (from bacterial pathogen)
Leads to: step 10

(10) RBOHB generate superoxide in plasma membrane in response to biotic stress
Inputs: O2 + NADPH
Outputs: NADP+ + H+ + O2.-
Location: cytosol
Enzyme or catalyst: Homologues of phosphorylated-RBOHB [plasma membrane], oxidoreductase activity, acting on NAD(P)H (EC 1.6)
Where:
  O2.- = superoxide
  Homologues of phosphorylated-RBOHB = any of phospho-phosphorylated-RBOHB (PITA_000034448-RA), phospho-phosphorylated-RBOHB (PITA_000006695-RA), phospho-phosphorylated-RBOHB (PITA_000085516-RA)
  phospho-phosphorylated-RBOHB (PITA_000034448-RA): with phosphorylated residue
  phospho-phosphorylated-RBOHB (PITA_000006695-RA): with phosphorylated residue
  phospho-phosphorylated-RBOHB (PITA_000085516-RA): with phosphorylated residue

(11) phosphorylation of SPL11
Inputs: Homologues of SPL11
Outputs: Homologues of phosphorylated-SPL11
Location: nucleoplasm
Enzyme or catalyst: Homologues of SPIN6, protein kinase activity
Where:
  Homologues of SPL11 = any of SPL11 (PITA_000022261-RA), SPL11 (PITA_000017914-RA), SPL11 (PITA_000047629-RA), SPL11 (PITA_000029756-RA), SPL11 (PITA_000038358-RA)
  Homologues of phosphorylated-SPL11 = any of phospho-phosphorylated-SPL11 (PITA_000022261-RA), phospho-phosphorylated-SPL11 (PITA_000017914-RA), phospho-phosphorylated-SPL11 (PITA_000047629-RA), phospho-phosphorylated-SPL11 (PITA_000029756-RA), phospho-phosphorylated-SPL11 (PITA_000038358-RA)
  phospho-phosphorylated-SPL11 (PITA_000022261-RA): with phosphorylated residue
  phospho-phosphorylated-SPL11 (PITA_000017914-RA): with phosphorylated residue
  phospho-phosphorylated-SPL11 (PITA_000047629-RA): with phosphorylated residue
  phospho-phosphorylated-SPL11 (PITA_000029756-RA): with phosphorylated residue
  phospho-phosphorylated-SPL11 (PITA_000038358-RA): with phosphorylated residue

(12) ubiquitination of SPIN6
Inputs: Homologues of SPIN6
Outputs: Homologues of SPIN6 ubi
Location: nucleoplasm
Enzyme or catalyst: Homologues of phosphorylated-SPL11, ubiquitin-ubiquitin ligase activity
Where:
  Homologues of SPIN6 ubi = any of PITA_000003084-RA {ubiquitinylated lysine}, PITA_000003083-RA {ubiquitinylated lysine}

(13) Superoxide dismutase cytosol
Inputs: H+ + O2.-
Outputs: O2 + H2O2
Location: cytosol
Enzyme or catalyst: Homologues of copper/zinc superoxide dismutase, superoxide dismutase copper chaperone activity
Where:
  Homologues of copper/zinc superoxide dismutase = any of PITA_000031226-RA, PITA_000021840-RA, PITA_000006004-RA, PITA_000080499-RA
Follows, from another pathway: RBOHs generate superoxide from oxygen in plasma membrane (in Generation of superoxide radicals)

(14) phosphorylation of RBOHB by SDS2 complex
Inputs: Homologues of RBOHB
Outputs: Homologues of phosphorylated-RBOHB
Location: plasma membrane
Enzyme or catalyst: Homologues of phosphorylated-RLCK176 [cytosol], protein kinase activity
Where:
  Homologues of RBOHB = any of RBOHB (PITA_000034448-RA), RBOHB (PITA_000006695-RA), RBOHB (PITA_000085516-RA)
  Homologues of phosphorylated-RLCK176 = any of phospho-phosphorylated-RLCK176 (PITA_000024401-RA), phospho-phosphorylated-RLCK176 (PITA_000048021-RA)
  phospho-phosphorylated-RLCK176 (PITA_000024401-RA): with phosphorylated residue
  phospho-phosphorylated-RLCK176 (PITA_000048021-RA): with phosphorylated residue

(15) fungal pathogen recognition step1 by LYP4
Inputs: LYP4 (PITA_000020043-RA) [plasma membrane] + chitin [extracellular region]
Outputs: chitin:LYP4 [plasma membrane]

Genes (33): PITA_000000990-RA, PITA_000003083-RA, PITA_000003084-RA, PITA_000006004-RA, PITA_000006695-RA, PITA_000007354-RA, PITA_000007355-RA, PITA_000017914-RA, PITA_000018054-RA, PITA_000020043-RA, PITA_000021270-RA, PITA_000021840-RA, PITA_000022261-RA, PITA_000023016-RA, PITA_000023572-RA, PITA_000024401-RA, PITA_000027558-RA, PITA_000029756-RA, PITA_000029982-RA, PITA_000031226-RA, PITA_000034448-RA, PITA_000038358-RA, PITA_000040651-RA, PITA_000044848-RA, PITA_000047629-RA, PITA_000048021-RA, PITA_000048657-RA, PITA_000061306-RA, PITA_000068307-RA, PITA_000073863-RA, PITA_000080499-RA, PITA_000083243-RA, PITA_000085516-RA